ORGLA04G0158700 targets (part 2 of 3)
Oryza glaberrima, PlantRegMap

Genes with the motif in their promoter, continued:
ORGLA09G0022900, EPlOGLG00000033233, ORGLA12G0036800, ORGLA12G0015500, EPlOGLG00000016720, ORGLA04G0185300, EPlOGLG00000026213, ORGLA08G0229700, EPlOGLG00000001542, ORGLA03G0200100, ORGLA10G0017400, EPlOGLG00000040988, EPlOGLG00000014258, ORGLA07G0040200, EPlOGLG00000039623, EPlOGLG00000034097, EPlOGLG00000032180, ORGLA06G0298900, ORGLA01G0292300, EPlOGLG00000005833, ORGLA05G0188400, ORGLA07G0244200, EPlOGLG00000025201, ORGLA09G0155400, ORGLA09G0139400,
EPlOGLG00000031409, EPlOGLG00000007423, EPlOGLG00000001621, EPlOGLG00000011109, ORGLA06G0037200, ORGLA11G0175400, EPlOGLG00000018229, ORGLA10G0068400, ORGLA03G0012200, ORGLA02G0016700, EPlOGLG00000040889, EPlOGLG00000032227, EPlOGLG00000020086, ORGLA03G0355600, ORGLA09G0018700, ORGLA11G0106900, ORGLA02G0203900, EPlOGLG00000027515, EPlOGLG00000024986, EPlOGLG00000001343, ORGLA09G0139000, ORGLA10G0028500, ORGLA04G0102400, EPlOGLG00000034184, ORGLA07G0001800,
ORGLA06G0187000, ORGLA01G0171800, ORGLA07G0006600, ORGLA02G0037200, EPlOGLG00000014620, ORGLA03G0193700, ORGLA03G0233600, ORGLA05G0012800, ORGLA02G0206000, ORGLA12G0178900, EPlOGLG00000023712, ORGLA04G0097500, ORGLA04G0204100, ORGLA03G0314300, EPlOGLG00000027845, ORGLA10G0168200, EPlOGLG00000024244, ORGLA05G0033200, EPlOGLG00000020335, EPlOGLG00000035190, ORGLA10G0062200, ORGLA10G0144400, EPlOGLG00000016798, ORGLA02G0225300, EPlOGLG00000032939,
EPlOGLG00000030294, ORGLA01G0177400, EPlOGLG00000038627, EPlOGLG00000023299, EPlOGLG00000029018, EPlOGLG00000032932, ORGLA01G0007200, ORGLA06G0201500, ORGLA06G0142500, ORGLA03G0268300, EPlOGLG00000011712, ORGLA04G0244100, ORGLA01G0014300, ORGLA12G0006300, ORGLA04G0004000, EPlOGLG00000010881, ORGLA07G0197200, EPlOGLG00000018464, ORGLA12G0202100, ORGLA03G0355800, EPlOGLG00000038806, EPlOGLG00000021977, ORGLA01G0270200, ORGLA04G0012900, EPlOGLG00000001055,
ORGLA04G0168100, ORGLA02G0206600, EPlOGLG00000001318, ORGLA04G0018100, EPlOGLG00000003104, EPlOGLG00000007617, ORGLA04G0221400, EPlOGLG00000000761, ORGLA01G0016500, EPlOGLG00000038199, ORGLA01G0374400, ORGLA01G0296000, ORGLA02G0264100, ORGLA07G0090000, ORGLA11G0039300, EPlOGLG00000018780, ORGLA05G0178300, ORGLA08G0058500, ORGLA02G0315900, ORGLA01G0023100, ORGLA07G0163400, ORGLA01G0046800, ORGLA08G0212000, ORGLA02G0209200, ORGLA02G0269600,
ORGLA06G0208900, EPlOGLG00000031358, EPlOGLG00000005159, EPlOGLG00000034539, ORGLA02G0054600, EPlOGLG00000013551, EPlOGLG00000020248, ORGLA06G0287700, EPlOGLG00000004394, EPlOGLG00000014332, EPlOGLG00000001783, ORGLA01G0119500, ORGLA10G0136700, ORGLA02G0026100, ORGLA02G0023800, ORGLA03G0322100, ORGLA07G0091400, EPlOGLG00000005095, ORGLA05G0119100, EPlOGLG00000032156, EPlOGLG00000018615, ORGLA04G0216100, ORGLA04G0155900, ORGLA06G0265900, EPlOGLG00000008984,
ORGLA03G0019200, ORGLA03G0086900, ORGLA01G0344300, EPlOGLG00000002218, ORGLA08G0074500, EPlOGLG00000001558, EPlOGLG00000018796, ORGLA05G0237900, EPlOGLG00000025211, EPlOGLG00000028614, EPlOGLG00000020966, EPlOGLG00000034994, EPlOGLG00000018442, ORGLA07G0210600, ORGLA09G0117000, EPlOGLG00000032162, EPlOGLG00000002513, ORGLA08G0153700, ORGLA01G0144000, EPlOGLG00000018781, EPlOGLG00000018327, ORGLA07G0168900, EPlOGLG00000035735, EPlOGLG00000018542, EPlOGLG00000035175,
ORGLA08G0145800, EPlOGLG00000015363, ORGLA06G0109100, ORGLA03G0363300, ORGLA03G0414200, EPlOGLG00000036406, ORGLA01G0163900, ORGLA02G0056100, EPlOGLG00000017009, EPlOGLG00000040236, EPlOGLG00000037113, EPlOGLG00000035525, ORGLA02G0140300, ORGLA01G0249800, EPlOGLG00000033972, EPlOGLG00000021103, ORGLA02G0083800, EPlOGLG00000012471, ORGLA01G0270600, ORGLA04G0077500, EPlOGLG00000029465, ORGLA07G0192300, ORGLA09G0055000, ORGLA01G0016700, ORGLA02G0119400,
ORGLA07G0154200, ORGLA03G0056700, EPlOGLG00000021229, EPlOGLG00000031386, EPlOGLG00000019409, EPlOGLG00000022609, ORGLA06G0150400, ORGLA04G0104700, EPlOGLG00000012695, ORGLA07G0059800, EPlOGLG00000029821, ORGLA01G0090000, ORGLA03G0407700, ORGLA01G0237700, ORGLA02G0280600, EPlOGLG00000038284, ORGLA03G0288500, EPlOGLG00000006994, EPlOGLG00000022000, EPlOGLG00000009696, ORGLA12G0155300, EPlOGLG00000033186, ORGLA01G0116100, EPlOGLG00000005231, EPlOGLG00000033298,
ORGLA12G0137500, ORGLA09G0171000, ORGLA03G0319200, ORGLA06G0048500, ORGLA03G0159200, EPlOGLG00000028915, ORGLA07G0014900, EPlOGLG00000010210, ORGLA04G0281200, ORGLA06G0090300, ORGLA02G0007600, EPlOGLG00000009668, ORGLA09G0021800, EPlOGLG00000026916, ORGLA08G0140400, ORGLA03G0075300, EPlOGLG00000008498, ORGLA01G0203700, ORGLA10G0112100, ORGLA11G0133100, ORGLA06G0090100, ORGLA02G0126200, EPlOGLG00000028583, ORGLA01G0371500, ORGLA07G0209800,
EPlOGLG00000038169, ORGLA12G0149100, ORGLA03G0252700, EPlOGLG00000029643, EPlOGLG00000007652, ORGLA06G0180200, EPlOGLG00000040123, EPlOGLG00000031337, EPlOGLG00000012907, ORGLA02G0171200, ORGLA01G0053000, ORGLA09G0124500, EPlOGLG00000019990, ORGLA06G0165000, EPlOGLG00000019312, ORGLA03G0186600, ORGLA03G0210500, ORGLA03G0084700, EPlOGLG00000013859, EPlOGLG00000014754, EPlOGLG00000008241, ORGLA10G0045600, ORGLA12G0070000, ORGLA03G0321600, ORGLA03G0264200,
ORGLA02G0014200, ORGLA09G0102000, EPlOGLG00000007854, ORGLA01G0355400, EPlOGLG00000024105, ORGLA11G0061400, EPlOGLG00000032887, ORGLA03G0185500, EPlOGLG00000032950, EPlOGLG00000016764, ORGLA09G0059300, ORGLA07G0180200, ORGLA03G0089200, EPlOGLG00000007715, EPlOGLG00000020090, ORGLA07G0259300, ORGLA02G0104300, ORGLA01G0090200, EPlOGLG00000039565, ORGLA07G0004600, ORGLA12G0192700, EPlOGLG00000032955, ORGLA11G0220200, ORGLA02G0074200, ORGLA07G0149900,
ORGLA02G0216400, ORGLA05G0130600, ORGLA07G0238700, ORGLA06G0026300, EPlOGLG00000039922, ORGLA03G0019600, ORGLA08G0008500, ORGLA10G0003800, ORGLA06G0118300, EPlOGLG00000026159, EPlOGLG00000002745, ORGLA07G0099400, ORGLA07G0216900, EPlOGLG00000002195, ORGLA03G0328200, ORGLA01G0252500, ORGLA08G0019500, EPlOGLG00000031517, ORGLA03G0280200, ORGLA03G0180700, EPlOGLG00000017991, ORGLA01G0370100, ORGLA06G0015800, EPlOGLG00000019972, ORGLA07G0053100,
EPlOGLG00000038836, ORGLA02G0327400, EPlOGLG00000035077, ORGLA01G0297200, ORGLA03G0219100, ORGLA05G0132300, EPlOGLG00000032883, EPlOGLG00000021440, EPlOGLG00000020655, EPlOGLG00000039494, EPlOGLG00000035593, ORGLA02G0014400, EPlOGLG00000024456, EPlOGLG00000019203, ORGLA11G0108700, EPlOGLG00000012185, ORGLA09G0078000, EPlOGLG00000025435, EPlOGLG00000003899, EPlOGLG00000019891, ORGLA09G0097300, ORGLA03G0312300, ORGLA02G0064900, EPlOGLG00000020571, EPlOGLG00000008524,
ORGLA06G0228000, ORGLA02G0172000, EPlOGLG00000005178, ORGLA12G0184600, EPlOGLG00000024321, ORGLA03G0261400, ORGLA11G0108500, ORGLA05G0008800, EPlOGLG00000003673, EPlOGLG00000029889, ORGLA09G0062200, EPlOGLG00000032362, EPlOGLG00000025528, EPlOGLG00000022676, EPlOGLG00000039682, ORGLA04G0098400, ORGLA01G0334700, ORGLA12G0150000, ORGLA04G0046600, ORGLA03G0289900, ORGLA03G0008100, ORGLA05G0131100, ORGLA04G0171800, EPlOGLG00000016697, EPlOGLG00000004460,
EPlOGLG00000027229, ORGLA12G0067000, EPlOGLG00000003529, ORGLA05G0170700, EPlOGLG00000035541, EPlOGLG00000039988, ORGLA06G0147500, ORGLA12G0203900, ORGLA01G0077700, ORGLA03G0278900, EPlOGLG00000015043, ORGLA08G0049700, EPlOGLG00000030370, EPlOGLG00000021156, ORGLA01G0003900, EPlOGLG00000016964, ORGLA02G0099200, ORGLA02G0156100, ORGLA06G0169600, ORGLA03G0027000, ORGLA06G0208500, EPlOGLG00000004434, ORGLA06G0199000, EPlOGLG00000040964, ORGLA09G0127400,
ORGLA01G0244000, ORGLA05G0161300, ORGLA02G0017700, EPlOGLG00000001168, ORGLA07G0113700, EPlOGLG00000024227, ORGLA03G0347700, EPlOGLG00000031871, EPlOGLG00000004494, EPlOGLG00000040333, ORGLA08G0186800, ORGLA07G0158500, ORGLA12G0152400, ORGLA05G0187100, EPlOGLG00000035574, EPlOGLG00000030967, EPlOGLG00000010442, EPlOGLG00000035066, ORGLA03G0381300, ORGLA01G0240900, ORGLA08G0053300, EPlOGLG00000020202, ORGLA02G0058000, ORGLA07G0202200, EPlOGLG00000019168,
EPlOGLG00000015564, EPlOGLG00000025359, EPlOGLG00000000997, ORGLA08G0005700, ORGLA06G0018800, EPlOGLG00000002265, EPlOGLG00000027250, ORGLA02G0032200, EPlOGLG00000002669, EPlOGLG00000007381, ORGLA02G0314500, ORGLA11G0188500, EPlOGLG00000004054, EPlOGLG00000001571, ORGLA01G0040200, ORGLA03G0381100, EPlOGLG00000023389, EPlOGLG00000018560, EPlOGLG00000033566, ORGLA02G0181200, ORGLA08G0074400, EPlOGLG00000017682, ORGLA01G0098900, ORGLA01G0320200, EPlOGLG00000033962,
EPlOGLG00000040498, ORGLA02G0214500, EPlOGLG00000014909, ORGLA09G0144900, EPlOGLG00000031791, ORGLA07G0075900, EPlOGLG00000031992, ORGLA05G0097500, ORGLA06G0257100, ORGLA06G0115400, EPlOGLG00000016569, ORGLA03G0045800, ORGLA03G0360800, ORGLA08G0065700, ORGLA03G0033800, EPlOGLG00000037714, ORGLA02G0240600, ORGLA10G0115500, ORGLA02G0032800, EPlOGLG00000019546, ORGLA02G0176300, EPlOGLG00000013594, ORGLA03G0275100, ORGLA05G0011400, ORGLA02G0152000,
ORGLA04G0000100, ORGLA02G0322500, EPlOGLG00000028487, ORGLA06G0074600, ORGLA08G0137400, ORGLA08G0073200, ORGLA01G0409500, ORGLA08G0028900, ORGLA05G0033000, ORGLA06G0008200, ORGLA06G0168200, ORGLA07G0028300, ORGLA08G0182600, ORGLA12G0047700, ORGLA03G0358000, ORGLA06G0168100, ORGLA11G0049200, ORGLA07G0166900, EPlOGLG00000036817, ORGLA04G0185700, EPlOGLG00000023927, EPlOGLG00000031933, EPlOGLG00000029786, EPlOGLG00000005937, EPlOGLG00000032929,
ORGLA04G0220900, ORGLA08G0157900, ORGLA07G0183500, EPlOGLG00000024242, EPlOGLG00000032924, ORGLA01G0213600, ORGLA01G0006300, EPlOGLG00000035288, EPlOGLG00000038987, ORGLA06G0132600, ORGLA08G0232100, EPlOGLG00000007045, ORGLA11G0046200, ORGLA01G0303300, ORGLA04G0116300, EPlOGLG00000026005, ORGLA03G0244200, EPlOGLG00000007860, ORGLA05G0164700, ORGLA11G0151500, ORGLA03G0057300, ORGLA06G0023100, ORGLA06G0150600, ORGLA06G0230500, ORGLA02G0257800,
ORGLA02G0126500, ORGLA01G0212900, EPlOGLG00000033614, EPlOGLG00000019630, ORGLA05G0143100, ORGLA09G0183800, ORGLA05G0145600, ORGLA01G0040400, EPlOGLG00000015497, ORGLA11G0117700, ORGLA08G0120500, EPlOGLG00000027816, ORGLA12G0183400, EPlOGLG00000034389, ORGLA09G0102100, EPlOGLG00000041033, EPlOGLG00000001989, ORGLA08G0068500, ORGLA12G0159800, EPlOGLG00000002848, ORGLA07G0037900, ORGLA01G0361200, EPlOGLG00000035439, ORGLA07G0133100, EPlOGLG00000016216,
ORGLA01G0053900, ORGLA03G0114000, ORGLA08G0132700, EPlOGLG00000023832, ORGLA06G0049900, EPlOGLG00000023019, EPlOGLG00000009501, EPlOGLG00000016752, EPlOGLG00000012089, ORGLA02G0017800, ORGLA12G0133600, ORGLA04G0165500, EPlOGLG00000037123, ORGLA12G0099100, EPlOGLG00000032931, ORGLA05G0199200, ORGLA05G0189300, ORGLA05G0021500, EPlOGLG00000029448, ORGLA06G0150900, ORGLA08G0236100, ORGLA07G0059400, ORGLA05G0216100, EPlOGLG00000024873, EPlOGLG00000023020,
ORGLA03G0069800, ORGLA06G0056600, ORGLA08G0184400, EPlOGLG00000031136, ORGLA06G0191900, EPlOGLG00000013567, ORGLA01G0310000, EPlOGLG00000021692, EPlOGLG00000001155, ORGLA07G0155500, EPlOGLG00000011720, ORGLA06G0165900, ORGLA01G0353500, ORGLA01G0341700, ORGLA05G0096200, ORGLA01G0021200, EPlOGLG00000020923, EPlOGLG00000010750, ORGLA05G0063800, EPlOGLG00000009479, ORGLA08G0055400, ORGLA01G0319600, EPlOGLG00000027037, ORGLA08G0160000, ORGLA07G0237800,
EPlOGLG00000013433, EPlOGLG00000036882, EPlOGLG00000027115, ORGLA12G0006400, EPlOGLG00000008233, EPlOGLG00000011980, ORGLA04G0105700, EPlOGLG00000032170, ORGLA07G0113600, ORGLA07G0170300, EPlOGLG00000019531, EPlOGLG00000028093, ORGLA09G0061700, ORGLA05G0195600, EPlOGLG00000009822, ORGLA02G0197500, EPlOGLG00000002257, EPlOGLG00000029260, ORGLA07G0175200, ORGLA03G0272000, EPlOGLG00000032918, EPlOGLG00000020467, ORGLA03G0362900, ORGLA07G0188300, ORGLA10G0108900,
EPlOGLG00000001004, ORGLA06G0110200, EPlOGLG00000024518, ORGLA07G0167800, ORGLA03G0181300, EPlOGLG00000019370, ORGLA03G0361200, EPlOGLG00000028099, ORGLA06G0070600, EPlOGLG00000034926, ORGLA10G0137600, ORGLA08G0235700, ORGLA06G0006100, ORGLA10G0081200, ORGLA06G0159800, ORGLA07G0260600, ORGLA06G0105200, ORGLA05G0094500, EPlOGLG00000015919, ORGLA01G0072600, EPlOGLG00000020818, ORGLA11G0200100, EPlOGLG00000024704, ORGLA02G0107300, EPlOGLG00000015741,
ORGLA06G0021400, ORGLA05G0226400, ORGLA03G0007600, EPlOGLG00000034965, EPlOGLG00000034987, ORGLA09G0138700, ORGLA04G0111900, EPlOGLG00000004539, ORGLA11G0168900, ORGLA11G0078700, EPlOGLG00000014161, ORGLA01G0102400, EPlOGLG00000001969, ORGLA06G0052100, EPlOGLG00000036483, EPlOGLG00000029973, EPlOGLG00000017788, ORGLA07G0200200, EPlOGLG00000024477, EPlOGLG00000015264, ORGLA11G0036400, EPlOGLG00000009185, ORGLA01G0222900, ORGLA10G0088900, EPlOGLG00000015400,
EPlOGLG00000040671, EPlOGLG00000005951, ORGLA08G0173500, ORGLA06G0169000, EPlOGLG00000013228, EPlOGLG00000006450, ORGLA03G0382700, EPlOGLG00000036702, ORGLA02G0299400, ORGLA11G0100100, ORGLA01G0102200, ORGLA07G0174300, EPlOGLG00000013739, ORGLA02G0209100, ORGLA03G0240100, EPlOGLG00000021941, EPlOGLG00000031703, EPlOGLG00000009872, ORGLA01G0372300, EPlOGLG00000018051, ORGLA11G0142800, EPlOGLG00000033686, EPlOGLG00000028883, EPlOGLG00000004478, ORGLA02G0299600,
ORGLA09G0014100, EPlOGLG00000022821, ORGLA08G0022500, ORGLA01G0056900, EPlOGLG00000037598, EPlOGLG00000011238, EPlOGLG00000039737, EPlOGLG00000029773, ORGLA06G0092700, EPlOGLG00000035009, ORGLA08G0141600, ORGLA10G0073600, EPlOGLG00000016962, ORGLA03G0359600, EPlOGLG00000024461, ORGLA03G0406400, ORGLA12G0071100, EPlOGLG00000017947, ORGLA10G0058900, ORGLA06G0064300, ORGLA06G0105600, ORGLA10G0038300, ORGLA01G0354500, ORGLA09G0033100, ORGLA08G0138400,
EPlOGLG00000025428, ORGLA01G0274400, EPlOGLG00000023030, ORGLA04G0263600, ORGLA01G0164000, ORGLA03G0364500, ORGLA10G0105300, ORGLA12G0156400, EPlOGLG00000019342, EPlOGLG00000015068, EPlOGLG00000024219, ORGLA07G0258600, ORGLA05G0169600, ORGLA02G0186700, ORGLA07G0087800, ORGLA03G0159400, ORGLA07G0071000, ORGLA01G0073300, EPlOGLG00000003606, ORGLA04G0242200, ORGLA11G0145300, ORGLA10G0138500, EPlOGLG00000020168, EPlOGLG00000004706, EPlOGLG00000032912,
ORGLA02G0356900, EPlOGLG00000016903, ORGLA07G0224100, ORGLA12G0183900, EPlOGLG00000036079, EPlOGLG00000024825, ORGLA04G0205600, ORGLA08G0049200, EPlOGLG00000018849, EPlOGLG00000034015, EPlOGLG00000025206, EPlOGLG00000004568, ORGLA08G0036300, EPlOGLG00000010405, ORGLA03G0320200, ORGLA02G0244300, EPlOGLG00000036181, ORGLA01G0384500, EPlOGLG00000017663, ORGLA08G0185300, EPlOGLG00000014378, ORGLA01G0334300, EPlOGLG00000030752, ORGLA07G0021800, ORGLA03G0111600,
EPlOGLG00000016736, ORGLA08G0224000, ORGLA07G0045000, EPlOGLG00000036772, ORGLA10G0115000, ORGLA01G0187600, EPlOGLG00000014253, EPlOGLG00000011540, ORGLA03G0023800, EPlOGLG00000028245, ORGLA07G0201400, ORGLA04G0196100, ORGLA09G0111900, ORGLA08G0115100, EPlOGLG00000022371, ORGLA03G0000800, EPlOGLG00000013564, EPlOGLG00000001266, EPlOGLG00000010039, ORGLA04G0263100, ORGLA11G0110800, ORGLA10G0027900, EPlOGLG00000001178, ORGLA02G0169500, ORGLA08G0234000,
ORGLA05G0232100, ORGLA03G0121200, EPlOGLG00000021897, ORGLA04G0107300, RBCS, EPlOGLG00000001825, ORGLA02G0172400, EPlOGLG00000036863, ORGLA07G0029400, EPlOGLG00000020750, ORGLA11G0047500, ORGLA01G0000400, ORGLA03G0221100, EPlOGLG00000002539, EPlOGLG00000006580, ORGLA06G0211200, ORGLA06G0229700, ORGLA04G0196600, EPlOGLG00000009974, EPlOGLG00000028817, EPlOGLG00000020147, EPlOGLG00000007459, ORGLA12G0118200, ORGLA02G0156300, ORGLA01G0323500,
ORGLA12G0093000, ORGLA02G0097000, ORGLA04G0027700, ORGLA03G0119600, EPlOGLG00000000734, ORGLA11G0120300, EPlOGLG00000003479, EPlOGLG00000010999, EPlOGLG00000025942, ORGLA01G0339200, EPlOGLG00000018611, ORGLA05G0015800, EPlOGLG00000023071, ORGLA09G0183900, EPlOGLG00000008344, ORGLA11G0060100, ORGLA08G0203000, EPlOGLG00000008405, ORGLA03G0174400, EPlOGLG00000015613, ORGLA01G0347500, ORGLA07G0005100, ORGLA04G0152400, ORGLA08G0116100, EPlOGLG00000036371,
ORGLA10G0052000, ORGLA06G0156300, EPlOGLG00000017579, EPlOGLG00000026553, EPlOGLG00000013560, EPlOGLG00000023970, EPlOGLG00000031809, ORGLA03G0357600, EPlOGLG00000024395, EPlOGLG00000034296, ORGLA02G0257900, EPlOGLG00000036142, ORGLA12G0036500, EPlOGLG00000012870, ORGLA08G0098900, EPlOGLG00000003361, ORGLA01G0165200, ORGLA02G0016100, ORGLA07G0098500, ORGLA02G0221100, ORGLA01G0178000, ORGLA05G0099000, EPlOGLG00000031869, ORGLA01G0052900, ORGLA06G0014600,
EPlOGLG00000010788, ORGLA01G0260400, ORGLA04G0037600, ORGLA08G0140500, EPlOGLG00000034402, EPlOGLG00000015942, ORGLA02G0102700, ORGLA07G0196000, EPlOGLG00000031685, ORGLA07G0162900, ORGLA02G0267300, ORGLA01G0281300, ORGLA03G0031000, EPlOGLG00000010603, EPlOGLG00000038379, ORGLA09G0050000, EPlOGLG00000004601, ORGLA06G0183100, EPlOGLG00000020089, EPlOGLG00000026021, EPlOGLG00000001952, ORGLA05G0199800, EPlOGLG00000030548, ORGLA10G0160300, EPlOGLG00000026494,
ORGLA05G0228600, ORGLA03G0299600, EPlOGLG00000003686, ORGLA12G0007000, ORGLA02G0061600, EPlOGLG00000032965, EPlOGLG00000008955, ORGLA01G0021900, EPlOGLG00000014487, ORGLA09G0036800, ORGLA04G0155400, ORGLA02G0125900, ORGLA02G0104500, EPlOGLG00000032906, ORGLA02G0030900, EPlOGLG00000013119, EPlOGLG00000029484, EPlOGLG00000018367, EPlOGLG00000015466, EPlOGLG00000023154, ORGLA06G0089900, ORGLA06G0108100, ORGLA03G0200000, ORGLA11G0160400, EPlOGLG00000008651,
ORGLA05G0139600, EPlOGLG00000003505, ORGLA06G0146300, ORGLA04G0057600, ORGLA05G0185200, ORGLA01G0186700, ORGLA09G0042800, ORGLA10G0121600, EPlOGLG00000037338, ORGLA06G0182300, ORGLA11G0061500, EPlOGLG00000035104, EPlOGLG00000027307, EPlOGLG00000025427, EPlOGLG00000037852, ORGLA04G0045400, ORGLA02G0099600, ORGLA03G0261500, ORGLA12G0074400, EPlOGLG00000009079, EPlOGLG00000024414, EPlOGLG00000008294, EPlOGLG00000016896, EPlOGLG00000038334, ORGLA09G0048200,
EPlOGLG00000018496, ORGLA10G0120100, ORGLA01G0160300, ORGLA05G0177300, EPlOGLG00000018844, EPlOGLG00000040501, ORGLA01G0389100, ORGLA01G0009500, ORGLA07G0213500, ORGLA03G0205100, ORGLA01G0031900, ORGLA07G0201300, ORGLA09G0104500, ORGLA06G0213800, ORGLA02G0111500, ORGLA02G0037000, EPlOGLG00000021158, ORGLA12G0144700, EPlOGLG00000009288, EPlOGLG00000010506, ORGLA10G0130400, ORGLA06G0026100, ORGLA03G0133600, ORGLA03G0113200, EPlOGLG00000015584,
EPlOGLG00000003122, ORGLA05G0024200, EPlOGLG00000032861, EPlOGLG00000023302, ORGLA02G0200100, ORGLA03G0185400, EPlOGLG00000028980, ORGLA02G0072800, ORGLA01G0238100, ORGLA03G0207200, ORGLA08G0041300, EPlOGLG00000018300, ORGLA06G0202500, ORGLA10G0139500, ORGLA03G0380200, ORGLA12G0198200, EPlOGLG00000010410, ORGLA03G0364300, EPlOGLG00000023011, EPlOGLG00000001915, ORGLA11G0119900, ORGLA01G0169600, EPlOGLG00000040776, ORGLA05G0144000, EPlOGLG00000029596,
ORGLA10G0081500, ORGLA12G0064400, EPlOGLG00000005295, EPlOGLG00000026209, EPlOGLG00000011331, ORGLA09G0016400, ORGLA04G0038200, EPlOGLG00000038945, ORGLA11G0209900, EPlOGLG00000006560, ORGLA03G0045300, ORGLA04G0100300, EPlOGLG00000034492, ORGLA07G0115400, ORGLA05G0112400, EPlOGLG00000018485, ORGLA06G0198800, ORGLA01G0376800, ORGLA07G0200500, ORGLA11G0162900, ORGLA03G0377400, ORGLA02G0256700, EPlOGLG00000027097, EPlOGLG00000028203, ORGLA03G0027800,
EPlOGLG00000002995, EPlOGLG00000004065, ORGLA07G0155300, ORGLA07G0142500, ORGLA07G0221700, ORGLA03G0335200, EPlOGLG00000039407, EPlOGLG00000014329, EPlOGLG00000015807, EPlOGLG00000015137, ORGLA04G0173000, EPlOGLG00000001513, ORGLA08G0106100, ORGLA01G0041300, ORGLA02G0276900, ORGLA12G0126100, ORGLA12G0203000, EPlOGLG00000021968, EPlOGLG00000009065, EPlOGLG00000032758, EPlOGLG00000002185, ORGLA01G0259300, EPlOGLG00000040952, EPlOGLG00000004480, EPlOGLG00000004465,
ORGLA02G0152500, ORGLA11G0046300, EPlOGLG00000025279, ORGLA05G0203200, EPlOGLG00000013099, EPlOGLG00000015220, ORGLA04G0059100, EPlOGLG00000027462, ORGLA11G0097000, ORGLA06G0065700, ORGLA11G0095900, ORGLA01G0397700, ORGLA03G0098700, EPlOGLG00000002521, EPlOGLG00000033137, ORGLA03G0031700, ORGLA04G0138100, EPlOGLG00000026502, EPlOGLG00000009400, ORGLA03G0235500, ORGLA03G0027200, ORGLA09G0021200, ORGLA07G0004500, EPlOGLG00000029114, ORGLA02G0240100
